Oxidative phosphorylation in Acrocephalus arundinaceus

Class: Energy metabolism. Proteins placed by automatic annotation (unreviewed entries).

Other members. Genes: Cox7b (ACRARU_R06325, A0A7K7PAL7), Cox7c (ACRARU_R08534, A0A7K7PLU1), Cox6a1 (ACRARU_R05173, A0A7K7PU02), Cox4i1 (ACRARU_R04243, A0A7K7PUS8), Cox5a (ACRARU_R08039, A0A7K7PYK8), Cox8c (ACRARU_R05881, A0A7K7Q3X8)
